Photosynthesis > photophosphorylation > photosystem II > assembly > chaperone-like assembly factor (SCO2/CYO1)
Triticum turgidum, MapMan bin assignment (PLAZA 5.0)

Identifier: 1.1.1.3.16
Parent bin: Photosynthesis > photophosphorylation > photosystem II > assembly

Genes assigned to this bin (1):
- TRITD5Bv1G138580
